# Fanconi anemia pathway - Gekko japonicus (Schlegel's Japanese gecko)
KEGG pathway gja03460
Organism: Gekko japonicus (Schlegel's Japanese gecko) (Eukaryotes > Animals > Reptiles > Squamata)
Projected from a reference pathway through KEGG orthologs, so not all of it need apply to this organism.
Class: Genetic Information Processing > Replication and repair

[Interactions and regulation (reference wiring, genes placed by orthology)]
* The complex of ATRIP + ATR phosphorylates FANCM, FANCA, FANCG and FANCI.
* FANCM binds FAAP24 and CENPX/107124360 [APITD1].
* FAAP24 binds TELO2.
* TELO2 activates ATR.
* The complex of USP1 + WDR48 inhibits FANCL.
* The complex of FANCM + FANCG + FANCL + FAAP100 + FANCA + FANCB + UBE2T + CENPX/107124360 [APITD1] + FANCC + FAAP24 + HES1/HES4 + FANCE ubiquitinates FANCI and FANCD2.
* FANCD2 activates BRCA2 and FAN1.
* BRCA2 activates RAD51.
* FAN1 activates the complex of MLH1 + PMS2.
* The complex of BLM + RMI1 + RMI2 + TOP3B/TOP3A binds FANCM and RPA1/RPA2/RPA3.
* BRIP1 binds BRCA2.
* BRIP1 activates the complex of MLH1 + PMS2.
* BRCA2 activates RAD51C.

[Genes]
* 107118443: DNA polymerase zeta catalytic subunit-like [K02350; EC 2.7.7.7]
* TOP3B (107108774): topoisomerase (DNA) III beta [K03165; EC 5.6.2.1]
* TOP3A (107108867): topoisomerase (DNA) III alpha [K03165; EC 5.6.2.1]
* POLH (107119056): DNA polymerase eta [K03509; EC 2.7.7.7]
* POLI (107114040): DNA polymerase iota [K03510; EC 2.7.7.7]
* POLK (107118119): DNA polymerase kappa [K03511; EC 2.7.7.7]
* RAD51 (107113931): RAD51 recombinase [K04482]
* HES1 (107108767): hes family bHLH transcription factor 1 [K06054]
* HES4 (107110838): hes family bHLH transcription factor 4 [K06054]
* ATR (107112351): ATR serine/threonine kinase [K06640; EC 2.7.11.1]
* RPA1 (107119402): replication protein A1 [K07466]
* MLH1 (107105743): mutL homolog 1 [K08734]
* BRCA2 (107121297): BRCA2, DNA repair associated [K08775]
* MUS81 (107121076): MUS81 structure-specific endonuclease subunit [K08991; EC 3.1.22.-]
* SLX4 (107109345): SLX4 structure-specific endonuclease subunit [K10484]
* FANCL (107118829): Fanconi anemia complementation group L [K10606; EC 2.3.2.27]
* RPA2 (107116671): replication protein A2 [K10739]
* RPA3 (107110206): replication protein A3 [K10740]
* ERCC4 (107105453): ERCC excision repair 4, endonuclease catalytic subunit [K10848; EC 3.1.-.-]
* ERCC1 (107106823): ERCC excision repair 1, endonuclease non-catalytic subunit [K10849]
* PMS2 (107123044): PMS1 homolog 2, mismatch repair system component [K10858]
* RAD51C (107121274): RAD51 paralog C [K10870]
* EME1 (107110042): essential meiotic structure-specific endonuclease 1 [K10882; EC 3.1.22.-]
* FANCA (107106521): Fanconi anemia complementation group A [K10888]
* FANCB (107115820): Fanconi anemia complementation group B [K10889]
* FANCC (107111668): Fanconi anemia complementation group C [K10890]
* FANCD2 (107107140): Fanconi anemia complementation group D2 [K10891]
* FANCE (107111696): Fanconi anemia complementation group E [K10892]
* FANCG (107106627): Fanconi anemia complementation group G [K10894]
* FANCI (107122766): Fanconi anemia complementation group I [K10895]
* FANCM (107123405): Fanconi anemia complementation group M [K10896]
* FAAP24 (107108320): Fanconi anemia core complex associated protein 24 [K10898]
* BLM (107125368): Bloom syndrome RecQ like helicase [K10901; EC 5.6.2.4]
* ATRIP (107115527): ATR interacting protein [K10905]
* RMI1 (107117194): RecQ mediated genome instability 1 [K10990]
* FAAP100 (107108339): Fanconi anemia core complex associated protein 100 [K10993]
* TELO2 (107124637): telomere maintenance 2 [K11137]
* 107124360: centromere protein S-like [K11511]
* USP1 (107113835): ubiquitin specific peptidase 1 [K11832; EC 3.4.19.12]
* UBE2T (107114167): ubiquitin conjugating enzyme E2 T [K13960; EC 2.3.2.23]
* SLX1A (107117437): SLX1 homolog A, structure-specific endonuclease subunit [K15078; EC 3.6.1.-]
* CENPX (107118123): centromere protein X [K15360]
* WDR48 (107111772): WD repeat domain 48 [K15361]
* BRIP1 (107123103): BRCA1 interacting protein C-terminal helicase 1 [K15362; EC 5.6.2.3]
* FAN1 (107117383): FANCD2 and FANCI associated nuclease 1 [K15363; EC 3.1.21.-, 3.1.4.1]
* RMI2 (107109727): RecQ mediated genome instability 2 [K15365]
